Enzyme: Alk
Organism: Mus musculus (translated from human by orthology)
Modification: phosphorylation
Protein name: ALK tyrosine kinase receptor

Substrates and sites (the sources may list a subunit or partner of the modifying enzyme):
Alk: Tyr1096 [KEA; PMID 11110708, 15592455, 9819383]; Tyr1100 [KEA; PMID 11110708, 15592455, 9819383]; Tyr1282 [BEL-Large-Corpus, HPRD, KEA, PhosphoSite, SIGNOR, phosphoELM; PMID 9174053, 11110708, 15592455, 15938644, 9819383, 15212693]; Tyr1331 [KEA; PMID 11110708, 9819383]
Atic: Tyr104 [HPRD, PhosphoSite, REACH, SIGNOR, Sparser, phosphoELM; PMID 33520699, 18845790]
Cdk9: Tyr19 [SIGNOR; PMID 36253486]
Elp3: Tyr203 [PhosphoSite]
Grb2: Tyr160 [HPRD, PhosphoSite, SIGNOR; PMID 20554525]
Npm1: Tyr17 [KEA; PMID 11110708, 9819383]; Tyr29 [KEA; PMID 11110708, 9819383]; Tyr67 [KEA; PMID 11110708, 9819383]
Ptpn11: Tyr580 [KEA; PMID 12522270]
Sfpq: Tyr285 [SIGNOR; PMID 17537995]
Stat3: Tyr704 [BEL-Large-Corpus, HPRD, KEA, PhosphoSite, phosphoELM; PMID 10918587, 11294897, 11350938, 11429593, 11850821, 11940572, 12244095, 12576423, 12626508, 14551213, 15592455, 8272872, 8626374, 9083098, 9305919, 9566874, 9582023, 15212693]; Tyr705 [BEL-Large-Corpus, HPRD, KEA, PhosphoSite, phosphoELM; PMID 10918587, 11294897, 11350938, 11429593, 11850821, 11940572, 12244095, 12576423, 12626508, 14551213, 15592455, 8272872, 8626374, 9083098, 9305919, 9566874, 9582023, 15212693]
Vasp: Tyr39 [HPRD, PhosphoSite, phosphoELM]
Zc3hc1: Tyr105 [HPRD, KEA, phosphoELM; PMID 12748172]; Tyr137 [HPRD, KEA, phosphoELM; PMID 12748172]